Hopanoid biosynthesis in Nocardia donostiensis

Class: Secondary metabolite biosynthesis. Proteins placed by automatic annotation (unreviewed entries).

Other members. Genes: B0T46_23245 (A0A1V2TA91)
